Organism: [Emmonsia] crescens. Proteins placed by automatic annotation (unreviewed entries).

Sub-pathway: acetyl-CoA from acetate
Step 1 of 2: acetate kinase (EC 2.7.2.1). Genes: GX50_04272 (A0A2B7ZID5)
  acetate + ATP = acetyl phosphate + ADP [RHEA:11352]

Pathway: acetyl-CoA biosynthesis (metabolic intermediate biosynthesis) in [Emmonsia] crescens.
